A KEGG organism pathway
Organism: Babylonia areolata (ivory shell) (Eukaryotes > Animals > other Protostomes > Mollusks)
Genes are placed on KEGG's reference pathway by orthology. The organism may not use every step.
Only part of this genome's gene assignments is listed here.

Interactions and regulation (reference wiring, genes placed by orthology)
* 143277749 [SMAD4] activates 143277837 [SMAD3].
* 143282155 [HOMER] indirectly activates 143302127 [PIK3CA_B_D].
* 143302127 [PIK3CA_B_D] activates Phosphatidylinositol-3,4,5-trisphosphate.
* Phosphatidylinositol-3,4,5-trisphosphate activates 143276233 [PDPK1].
* 143276233 [PDPK1] activates 143293133 [IKBKA] and 143294684 [SGK1]/143279658 [SGK3] by phosphorylation.

Genes
* 143302127: phosphatidylinositol 4,5-bisphosphate 3-kinase catalytic subunit alpha isoform-like [K00922; EC 2.7.1.153]
* 143294780: F-box and leucine-rich repeat protein 1 (S-phase kinase-associated protein 2) [K03875]
* 143293039: epidermal growth factor receptor-like [K04361; EC 2.7.10.1]
* 143284641: B-Raf proto-oncogene serine/threonine-protein kinase [K04365; EC 2.7.11.1]
* 143288464: mitogen-activated protein kinase 1/3 [K04371; EC 2.7.11.24]
* 143282775: mitogen-activated protein kinase 8/9/10 (c-Jun N-terminal kinase) [K04440; EC 2.7.11.24]
* 143293133: inhibitor of nuclear factor kappa-B kinase subunit alpha [K04467; EC 2.7.11.10]
* 143277749: mothers against decapentaplegic homolog 4 [K04501]
* 143297352: insulin receptor [K04527; EC 2.7.10.1]
* 143283135: superoxide dismutase, Fe-Mn family [K04564; EC 1.15.1.1]
* 143297768: serine-protein kinase ATM [K04728; EC 2.7.11.1]
* 143281913: insulin-like growth factor 1 receptor [K05087; EC 2.7.10.1]
* 143276233: 3-phosphoinositide dependent protein kinase-1 [K06276; EC 2.7.11.1]
* 143282763: cyclin-dependent kinase inhibitor 1B [K06624]
* 143301244: serine/threonine-protein kinase PLK1-like isoform X1 [K06631; EC 2.7.11.21]
* 143283397: E3 ubiquitin-protein ligase Mdm2 [K06643; EC 2.3.2.27]
* 143294747: 5'-AMP-activated protein kinase, catalytic alpha subunit [K07198; EC 2.7.11.31]
* 143281320: 5'-AMP-activated protein kinase subunit beta-2-like isoform X1 [K07199]
* 143287508: ubiquitin-like protein ATG12 [K08336]
* 143279792: polo-like kinase 2 [K08861; EC 2.7.11.21]
* 143283698: polo-like kinase 4 [K08863; EC 2.7.11.21]
* 143282924: G1/S-specific cyclin-D2-like [K10151]
* 143298105: G1/S-specific cyclin-D2-like [K10151]
* 143280013: F-box protein 25/32 [K10305]
* 143292496: ubiquitin carboxyl-terminal hydrolase 7-like isoform X1 [K11838; EC 3.4.19.12]
* 143294684: serum/glucocorticoid-regulated kinase 1 [K13302; EC 2.7.11.1]
* 143279658: serum/glucocorticoid-regulated kinase 3 [K13304; EC 2.7.11.1]
* 143282155: homer [K15010]
* 143293504: BCL2/adenovirus E1B 19 kDa protein-interacting protein 3 [K15464]
* 143297265: G2/mitotic-specific cyclin-B2 [K21770]
* 143288771: G2/mitotic-specific cyclin-B3 [K21771]
* 143277837: mothers against decapentaplegic homolog 3 [K23605]

The pathway described above: FoxO signaling pathway - Babylonia areolata (ivory shell)
KEGG pathway barl04068
Class: Environmental Information Processing > Signal transduction

The forkhead box O (FOXO) family of transcription factors regulates the expression of genes in cellular physiological events including apoptosis, cell-cycle control, glucose metabolism, oxidative stress resistance, and longevity. A central regulatory mechanism of FOXO proteins is phosphorylation by the serine-threonine kinase Akt/protein kinase B (Akt/PKB), downstream of phosphatidylinositol 3-kinase (PI3K), in response to insulin or several growth factors. Phosphorylation at three conserved residues results in the export of FOXO proteins from the nucleus to the cytoplasm, thereby decreasing expression of FOXO target genes. In contrast, the stress-activated c-Jun N-terminal kinase (JNK) and the energy sensing AMP-activated protein kinase (AMPK), upon oxidative and nutrient stress stimuli phosphorylate and activate FoxOs. Aside from PKB, JNK and AMPK, FOXOs are regulated by multiple players through several post-translational modifications, including phosphorylation, but also acetylation, methylation and ubiquitylation.
